AGORA2 Gracilibacillus massiliensis DSM 29726: Glycine, serine, alanine, and threonine metabolism
Organism: Gracilibacillus massiliensis DSM 29726
16 reactions and 20 genes.
Reactions are grouped by the subsystem they have in other AGORA2 strains.

- L-aspartate + ATP → 4-Phospho-L-aspartate + ADP in the cytoplasm. aspartate kinase, irreversible, encoded by BN3107_RS10100 or BN3107_RS11465.
- L-Aspartate 4-semialdehyde + NADP+ + phosphate ⇌ 4-Phospho-L-aspartate + H+ + NADPH in the cytoplasm. aspartate-semialdehyde dehydrogenase (EC 1.2.1.11), encoded by BN3107_RS11470.
- Choline + NAD+ → betaine aldehyde + H+ + NADH in the cytoplasm. choline dehydrogenase (EC 1.1.1.-, 1.1.1.1), encoded by BN3107_RS16590 or BN3107_RS07275 or BN3107_RS01300 or BN3107_RS15375.
- S-Aminomethyldihydrolipoylprotein + 5,6,7,8-Tetrahydrofolate → Dihydrolipolprotein + 5,10-Methylenetetrahydrofolate + Ammonium in the cytoplasm. glycine cleavage complex (EC 2.1.2.10), encoded by BN3107_RS06575.
- L-serine + 5,6,7,8-Tetrahydrofolate ⇌ Glycine + H2O + 5,10-Methylenetetrahydrofolate in the cytoplasm. Glycine Hydroxymethyltransferase, Reversible (EC 2.1.2.1), encoded by BN3107_RS16415.
- H+ + 3-hydroxypyruvate + NADH ⇌ D-glycerate + NAD+ in the cytoplasm. glycerate dehydrogenase (EC 1.1.1.29), encoded by BN3107_RS15715.
- H+ + 3-hydroxypyruvate + NADPH ⇌ D-glycerate + NADP+ in the cytoplasm. Glycerate dehydrogenase (NADP) (EC 1.1.1.79, 1.1.1.81), encoded by BN3107_RS15715.
- L-homoserine + NAD+ ⇌ L-Aspartate 4-semialdehyde + H+ + NADH in the cytoplasm. homoserine dehydrogenase (NADH) (EC 1.1.1.3), encoded by BN3107_RS06720.
- L-homoserine + NADP+ ⇌ L-Aspartate 4-semialdehyde + H+ + NADPH in the cytoplasm. homoserine dehydrogenase (NADPH) (EC 1.1.1.3), encoded by BN3107_RS06720.
- ATP + L-homoserine → ADP + H+ + O-phosphonato-L-homoserine(2-) in the cytoplasm. homoserine kinase (EC 2.7.1.39), encoded by BN3107_RS06730.
- H2O + O-phosphonato-L-homoserine(2-) → phosphate + L-threonine in the cytoplasm. Threonine Synthase (EC 4.2.3.1), encoded by BN3107_RS06725.
- L-threonine → 2-Oxobutanoate + Ammonium in the cytoplasm. L-Threonine Deaminase (EC 4.3.1.19), encoded by BN3107_RS11025.
- 3-Phospho-D-glycerate + NAD+ ⇌ 3-phosphonatooxypyruvate(3-) + H+ + NADH in the cytoplasm. 3-Phospho-D-glycerateNAD+ 2-oxidoreductase (EC 1.1.1.95), encoded by BN3107_RS15420 or BN3107_RS07040 or BN3107_RS08525 or BN3107_RS18940.
- 3-phosphonatooxypyruvate(3-) + L-glutamate → 2-Oxoglutarate + O-Phospho-L-serine in the cytoplasm. Phosphoserine Transaminase (EC 2.6.1.52), encoded by BN3107_RS17835.
- H2O + O-Phospho-L-serine → phosphate + L-serine in the cytoplasm. Phosphoserine Phosphatase (L-Serine) (EC 3.1.3.3), encoded by BN3107_RS00950.
- H2O + D-O-Phosphoserine → phosphate + D-serine in the cytoplasm. phosphoserine phosphatase (d_Serine) (EC 3.1.3.3), encoded by BN3107_RS00950.

Genes: BN3107_RS11470, BN3107_RS10100, BN3107_RS11465, BN3107_RS16590, BN3107_RS07275, BN3107_RS01300, BN3107_RS15375, BN3107_RS06575, BN3107_RS16415, BN3107_RS15715, BN3107_RS06720, BN3107_RS06730, BN3107_RS15420, BN3107_RS07040, BN3107_RS08525, BN3107_RS18940, BN3107_RS17835, BN3107_RS00950, BN3107_RS11025, BN3107_RS06725